Protein homeostasis > ubiquitin-proteasome system > 26S proteasome > 19S regulatory particle > base subcomplex
Solanum tuberosum, MapMan bin assignment (Mercator4 v7, UniTato)

Identifier: 19.2.5.2.1
Parent bin: Protein homeostasis > ubiquitin-proteasome system > 26S proteasome > 19S regulatory particle
Child terms with annotated genes: Protein homeostasis > ubiquitin-proteasome system > 26S proteasome > 19S regulatory particle > base subcomplex > regulatory component *(RPT1) (2); Protein homeostasis > ubiquitin-proteasome system > 26S proteasome > 19S regulatory particle > base subcomplex > regulatory component *(RPT2) (2); Protein homeostasis > ubiquitin-proteasome system > 26S proteasome > 19S regulatory particle > base subcomplex > regulatory component *(RPT3) (2); Protein homeostasis > ubiquitin-proteasome system > 26S proteasome > 19S regulatory particle > base subcomplex > regulatory component *(RPT4) (3); Protein homeostasis > ubiquitin-proteasome system > 26S proteasome > 19S regulatory particle > base subcomplex > regulatory component *(RPT5) (1); Protein homeostasis > ubiquitin-proteasome system > 26S proteasome > 19S regulatory particle > base subcomplex > regulatory component *(RPT6) (2); Protein homeostasis > ubiquitin-proteasome system > 26S proteasome > 19S regulatory particle > base subcomplex > regulatory component *(RPN1) (2); Protein homeostasis > ubiquitin-proteasome system > 26S proteasome > 19S regulatory particle > base subcomplex > regulatory component *(RPN2) (2); 19 > 2 > 5 > 2 > 1 > 9 (2); Protein homeostasis > ubiquitin-proteasome system > 26S proteasome > 19S regulatory particle > base subcomplex > regulatory component *(RPN13) (1)

Protein homeostasis > ubiquitin-proteasome system > 26S proteasome > 19S regulatory particle > base subcomplex > regulatory component *(RPT1) (2):
- Soltu.DM.06G022130
- Soltu.DM.03G037520

Protein homeostasis > ubiquitin-proteasome system > 26S proteasome > 19S regulatory particle > base subcomplex > regulatory component *(RPT2) (2):
- Soltu.DM.06G033990
- Soltu.DM.09G018520

Protein homeostasis > ubiquitin-proteasome system > 26S proteasome > 19S regulatory particle > base subcomplex > regulatory component *(RPT3) (2):
- Soltu.DM.06G032930
- Soltu.DM.06G002730

Protein homeostasis > ubiquitin-proteasome system > 26S proteasome > 19S regulatory particle > base subcomplex > regulatory component *(RPT4) (3):
Soltu.DM.01G049780, Soltu.DM.10G016260, Soltu.DM.10G016290

Protein homeostasis > ubiquitin-proteasome system > 26S proteasome > 19S regulatory particle > base subcomplex > regulatory component *(RPT5) (1):
- Soltu.DM.01G039480

Protein homeostasis > ubiquitin-proteasome system > 26S proteasome > 19S regulatory particle > base subcomplex > regulatory component *(RPT6) (2):
- Soltu.DM.05G013460
- Sotub01g009150

Protein homeostasis > ubiquitin-proteasome system > 26S proteasome > 19S regulatory particle > base subcomplex > regulatory component *(RPN1) (2):
- Soltu.DM.07G020210
- Soltu.DM.10G003980

Protein homeostasis > ubiquitin-proteasome system > 26S proteasome > 19S regulatory particle > base subcomplex > regulatory component *(RPN2) (2):
Soltu.DM.05G023830, Soltu.DM.09G028820

19 > 2 > 5 > 2 > 1 > 9 (2):
- Soltu.DM.02G023660
- Soltu.DM.03G003580

Protein homeostasis > ubiquitin-proteasome system > 26S proteasome > 19S regulatory particle > base subcomplex > regulatory component *(RPN13) (1):
- Soltu.DM.07G006280
